FOXO4: predicted functional interactions
Reactome functional interaction network. Organism: Homo sapiens.

- FOXO4 has a predicted functional interaction (classifier score) with FOXO6 (0.94).